Pathway: Valine, leucine and isoleucine degradation - Pseudomonas alvandae SWRI17
KEGG pathway palv00280
Organism: Pseudomonas alvandae SWRI17 (Prokaryotes > Bacteria > other Gammaproteobacteria > Pseudomonas)
Genes are placed on KEGG's reference pathway by orthology. The organism may not use every step.
Class: Metabolism > Amino acid metabolism

Leucine degradation, leucine => acetoacetate + acetyl-CoA (module M00036, complete in this genome):
(1) L-Leucine <=> 4-Methyl-2-oxopentanoate. L-Leucine + 2-Oxoglutarate <=> 4-Methyl-2-oxopentanoate + L-Glutamate (R01090, EC 2.6.1.42). Catalysed by branched-chain amino acid aminotransferase: KSS97_11400.
(2) 4-Methyl-2-oxopentanoate + Enzyme N6-(lipoyl)lysine => [Dihydrolipoyllysine-residue (2-methylpropanoyl)transferase] S-(3-methylbutanoyl)dihydrolipoyllysine. 4-Methyl-2-oxopentanoate + Thiamin diphosphate <=> 3-Methyl-1-hydroxybutyl-ThPP + CO2 (R07601, EC 1.2.4.4). Catalysed by 2-oxoisovalerate dehydrogenase E1 component subunit alpha: KSS97_11420; 2-oxoisovalerate dehydrogenase E1 component subunit beta: KSS97_11415. Then: 3-Methyl-1-hydroxybutyl-ThPP + Enzyme N6-(lipoyl)lysine <=> [Dihydrolipoyllysine-residue (2-methylpropanoyl)transferase] S-(3-methylbutanoyl)dihydrolipoyllysine + Thiamin diphosphate (R07602, EC 1.2.4.4). Catalysed by 2-oxoisovalerate dehydrogenase E1 component subunit alpha: KSS97_11420; 2-oxoisovalerate dehydrogenase E1 component subunit beta: KSS97_11415.
(3) [Dihydrolipoyllysine-residue (2-methylpropanoyl)transferase] S-(3-methylbutanoyl)dihydrolipoyllysine => 3-Methylbutanoyl-CoA + Enzyme N6-(dihydrolipoyl)lysine. 3-Methylbutanoyl-CoA + Enzyme N6-(dihydrolipoyl)lysine <=> CoA + [Dihydrolipoyllysine-residue (2-methylpropanoyl)transferase] S-(3-methylbutanoyl)dihydrolipoyllysine (R04097, EC 2.3.1.168). Catalysed by 2-oxoisovalerate dehydrogenase E2 component (dihydrolipoyl transacylase): KSS97_11410.
(4) Enzyme N6-(dihydrolipoyl)lysine => Enzyme N6-(lipoyl)lysine. Enzyme N6-(dihydrolipoyl)lysine + NAD+ <=> Enzyme N6-(lipoyl)lysine + NADH + H+ (R07618, EC 1.8.1.4). Catalysed by dihydrolipoyl dehydrogenase: lpdA (KSS97_00745), lpdA (KSS97_08625), lpdA (KSS97_11405).
(5) From the product of step 3: 3-Methylbutanoyl-CoA => 3-Methylcrotonyl-CoA. 3-Methylbutanoyl-CoA + FAD <=> 3-Methylcrotonyl-CoA + FADH2 (R04095, EC 1.3.8.4, 1.3.8.7). Catalysed by acyl-CoA dehydrogenase: KSS97_10725; isovaleryl-CoA dehydrogenase: KSS97_10695.
(6) 3-Methylcrotonyl-CoA => 3-Methylglutaconyl-CoA. ATP + 3-Methylcrotonyl-CoA + HCO3- <=> ADP + Orthophosphate + 3-Methylglutaconyl-CoA (R04138, EC 6.4.1.4). Catalysed by 3-methylcrotonyl-CoA carboxylase alpha subunit: KSS97_10680; 3-methylcrotonyl-CoA carboxylase beta subunit: KSS97_10690.
(7) 3-Methylglutaconyl-CoA <=> (S)-3-Hydroxy-3-methylglutaryl-CoA. (S)-3-Hydroxy-3-methylglutaryl-CoA <=> 3-Methylglutaconyl-CoA + H2O (R02085, EC 4.2.1.18). Catalysed by methylglutaconyl-CoA hydratase: KSS97_10685.
(8) (S)-3-Hydroxy-3-methylglutaryl-CoA => Acetoacetate. (S)-3-Hydroxy-3-methylglutaryl-CoA <=> Acetyl-CoA + Acetoacetate (R01360, EC 4.1.3.4). Catalysed by hydroxymethylglutaryl-CoA lyase: KSS97_10710, KSS97_19110.

Further reactions:
Propanoyl-CoA => (S)-Methylmalonyl-CoA. ATP + Propanoyl-CoA + HCO3- <=> ADP + Orthophosphate + (S)-Methylmalonyl-CoA (R01859, EC 6.4.1.3). Catalysed by acetyl-CoA/propionyl-CoA/long-chain acyl-CoA carboxylase, biotin carboxylase, biotin carboxyl carrier protein: KSS97_18165.
L-Leucine <=> 4-Methyl-2-oxopentanoate. L-Leucine + H2O + NAD+ <=> 4-Methyl-2-oxopentanoate + Ammonia + NADH + H+ (R01088, EC 1.4.1.9). Catalysed by leucine dehydrogenase: KSS97_05750.
3-Methyl-2-oxobutanoic acid + Thiamin diphosphate => 2-Methyl-1-hydroxypropyl-ThPP. 3-Methyl-2-oxobutanoic acid + Thiamin diphosphate <=> 2-Methyl-1-hydroxypropyl-ThPP + CO2 (R07599, EC 1.2.4.4). Catalysed by 2-oxoisovalerate dehydrogenase E1 component subunit alpha: KSS97_11420; 2-oxoisovalerate dehydrogenase E1 component subunit beta: KSS97_11415.
2-Methyl-1-hydroxypropyl-ThPP + Enzyme N6-(lipoyl)lysine <=> [Dihydrolipoyllysine-residue (2-methylpropanoyl)transferase] S-(2-methylpropanoyl)dihydrolipoyllysine + Thiamin diphosphate (R07600, EC 1.2.4.4). Catalysed by 2-oxoisovalerate dehydrogenase E1 component subunit alpha: KSS97_11420; 2-oxoisovalerate dehydrogenase E1 component subunit beta: KSS97_11415.
(S)-3-Methyl-2-oxopentanoic acid + Thiamin diphosphate => 2-Methyl-1-hydroxybutyl-ThPP. (S)-3-Methyl-2-oxopentanoic acid + Thiamin diphosphate <=> 2-Methyl-1-hydroxybutyl-ThPP + CO2 (R07603, EC 1.2.4.4). Catalysed by 2-oxoisovalerate dehydrogenase E1 component subunit alpha: KSS97_11420; 2-oxoisovalerate dehydrogenase E1 component subunit beta: KSS97_11415.
Enzyme N6-(lipoyl)lysine + 2-Methyl-1-hydroxybutyl-ThPP => [Dihydrolipoyllysine-residue (2-methylpropanoyl)transferase] S-(2-methylbutanoyl)dihydrolipoyllysine + Thiamin diphosphate. 2-Methyl-1-hydroxybutyl-ThPP + Enzyme N6-(lipoyl)lysine <=> [Dihydrolipoyllysine-residue (2-methylpropanoyl)transferase] S-(2-methylbutanoyl)dihydrolipoyllysine + Thiamin diphosphate (R07604, EC 1.2.4.4). Catalysed by 2-oxoisovalerate dehydrogenase E1 component subunit alpha: KSS97_11420; 2-oxoisovalerate dehydrogenase E1 component subunit beta: KSS97_11415.
[Dihydrolipoyllysine-residue (2-methylpropanoyl)transferase] S-(2-methylbutanoyl)dihydrolipoyllysine => (S)-2-Methylbutanoyl-CoA + Enzyme N6-(dihydrolipoyl)lysine. (S)-2-Methylbutanoyl-CoA + Enzyme N6-(dihydrolipoyl)lysine <=> CoA + [Dihydrolipoyllysine-residue (2-methylpropanoyl)transferase] S-(2-methylbutanoyl)dihydrolipoyllysine (R03174, EC 2.3.1.168). Catalysed by 2-oxoisovalerate dehydrogenase E2 component (dihydrolipoyl transacylase): KSS97_11410.
(S)-2-Methylbutanoyl-CoA => 2-Methylbut-2-enoyl-CoA. (S)-2-Methylbutanoyl-CoA + Acceptor <=> 2-Methylbut-2-enoyl-CoA + Reduced acceptor (R03172, EC 1.3.8.1, 1.3.8.7). Catalysed by butyryl-CoA dehydrogenase: KSS97_14830; acyl-CoA dehydrogenase: KSS97_10725.
2-Methylbut-2-enoyl-CoA => (2S,3S)-3-Hydroxy-2-methylbutanoyl-CoA. (2S,3S)-3-Hydroxy-2-methylbutanoyl-CoA <=> 2-Methylbut-2-enoyl-CoA + H2O (R04204, EC 4.2.1.17). Catalysed by enoyl-CoA hydratase: KSS97_14835; 3-hydroxyacyl-CoA dehydrogenase / enoyl-CoA hydratase / 3-hydroxybutyryl-CoA epimerase: KSS97_09280; 3-hydroxyacyl-CoA dehydrogenase / enoyl-CoA hydratase / 3-hydroxybutyryl-CoA epimerase / enoyl-CoA isomerase: fadB (KSS97_10035).
(2S,3S)-3-Hydroxy-2-methylbutanoyl-CoA <=> 2-Methylacetoacetyl-CoA. (2S,3S)-3-Hydroxy-2-methylbutanoyl-CoA + NAD+ <=> 2-Methylacetoacetyl-CoA + NADH + H+ (R04203, EC 1.1.1.35). Catalysed by 3-hydroxyacyl-CoA dehydrogenase / enoyl-CoA hydratase / 3-hydroxybutyryl-CoA epimerase: KSS97_09280; 3-hydroxyacyl-CoA dehydrogenase / enoyl-CoA hydratase / 3-hydroxybutyryl-CoA epimerase / enoyl-CoA isomerase: fadB.
2-Methylacetoacetyl-CoA => Propanoyl-CoA + Acetyl-CoA. Propanoyl-CoA + Acetyl-CoA <=> CoA + 2-Methylacetoacetyl-CoA (R00927, EC 2.3.1.16). Catalysed by acetyl-CoA acyltransferase: fadA (KSS97_10040), KSS97_20850.
Acetyl-CoA <=> Acetoacetyl-CoA. 2 Acetyl-CoA <=> CoA + Acetoacetyl-CoA (R00238, EC 2.3.1.16, 2.3.1.9). Catalysed by acetyl-CoA C-acetyltransferase: KSS97_04400, KSS97_09275, KSS97_10970, KSS97_14825; acetyl-CoA acyltransferase: fadA, KSS97_20850.
[Dihydrolipoyllysine-residue (2-methylpropanoyl)transferase] S-(2-methylpropanoyl)dihydrolipoyllysine => 2-Methylpropanoyl-CoA + Enzyme N6-(dihydrolipoyl)lysine. 2-Methylpropanoyl-CoA + Enzyme N6-(dihydrolipoyl)lysine <=> CoA + [Dihydrolipoyllysine-residue (2-methylpropanoyl)transferase] S-(2-methylpropanoyl)dihydrolipoyllysine (R02662, EC 2.3.1.168). Catalysed by 2-oxoisovalerate dehydrogenase E2 component (dihydrolipoyl transacylase): KSS97_11410.
2-Methylpropanoyl-CoA => 2-Methylprop-2-enoyl-CoA. 2-Methylpropanoyl-CoA + Acceptor <=> 2-Methylprop-2-enoyl-CoA + Reduced acceptor (R02661, EC 1.3.8.1, 1.3.8.7). Catalysed by butyryl-CoA dehydrogenase: KSS97_14830; acyl-CoA dehydrogenase: KSS97_10725.
2-Methylprop-2-enoyl-CoA => (S)-3-Hydroxyisobutyryl-CoA. 2-Methylprop-2-enoyl-CoA + H2O <=> (S)-3-Hydroxyisobutyryl-CoA (R04224, EC 4.2.1.17). Catalysed by enoyl-CoA hydratase: KSS97_14835; 3-hydroxyacyl-CoA dehydrogenase / enoyl-CoA hydratase / 3-hydroxybutyryl-CoA epimerase: KSS97_09280; 3-hydroxyacyl-CoA dehydrogenase / enoyl-CoA hydratase / 3-hydroxybutyryl-CoA epimerase / enoyl-CoA isomerase: fadB.
(S)-3-Hydroxyisobutyrate <=> (S)-Methylmalonate semialdehyde. (S)-3-Hydroxyisobutyrate + NAD+ <=> (S)-Methylmalonate semialdehyde + NADH + H+ (R05066, EC 1.1.1.31). Catalysed by 3-hydroxyisobutyrate dehydrogenase: mmsB (KSS97_04770).
(S)-Methylmalonate semialdehyde => Methylmalonate. (S)-Methylmalonate semialdehyde + NAD+ + H2O <=> Methylmalonate + NADH + H+ (R03869, EC 1.2.1.3). Catalysed by aldehyde dehydrogenase (NAD+): KSS97_16760, KSS97_18565.
3-Methylcrotonyl-CoA <=> 3-Hydroxyisovaleryl-CoA. 3-Hydroxyisovaleryl-CoA <=> 3-Methylcrotonyl-CoA + H2O (R04137, EC 4.2.1.17). Catalysed by enoyl-CoA hydratase: KSS97_14835; 3-hydroxyacyl-CoA dehydrogenase / enoyl-CoA hydratase / 3-hydroxybutyryl-CoA epimerase: KSS97_09280; 3-hydroxyacyl-CoA dehydrogenase / enoyl-CoA hydratase / 3-hydroxybutyryl-CoA epimerase / enoyl-CoA isomerase: fadB.
Acetoacetate <=> Acetoacetyl-CoA. Succinyl-CoA + Acetoacetate <=> Succinate + Acetoacetyl-CoA (R00410, EC 2.8.3.5). Catalysed by 3-oxoacid CoA-transferase subunit A: KSS97_10980; 3-oxoacid CoA-transferase subunit B: KSS97_10975.
Acetoacetate => Acetoacetyl-CoA. ATP + Acetoacetate + CoA <=> AMP + Diphosphate + Acetoacetyl-CoA (R01357, EC 6.2.1.16). Catalysed by acetoacetyl-CoA synthetase: KSS97_18505.
L-Valine <=> 3-Methyl-2-oxobutanoic acid. L-Valine + 2-Oxoglutarate <=> 3-Methyl-2-oxobutanoic acid + L-Glutamate (R01214, EC 2.6.1.42). Catalysed by branched-chain amino acid aminotransferase: KSS97_11400.
L-Valine <=> 3-Methyl-2-oxobutanoic acid. L-Valine + H2O + NAD+ <=> 3-Methyl-2-oxobutanoic acid + Ammonia + NADH + H+ (R01434, EC 1.4.1.9). Catalysed by leucine dehydrogenase: KSS97_05750.
2-Methyl-3-oxopropanoate => Propanoyl-CoA. 2-Methyl-3-oxopropanoate + CoA + NAD+ <=> Propanoyl-CoA + CO2 + NADH + H+ (R00922, EC 1.2.1.27). Catalysed by malonate-semialdehyde dehydrogenase (acetylating) / methylmalonate-semialdehyde dehydrogenase: KSS97_04700, KSS97_04765, KSS97_11995.
L-Isoleucine <=> (S)-3-Methyl-2-oxopentanoic acid. L-Isoleucine + 2-Oxoglutarate <=> (S)-3-Methyl-2-oxopentanoic acid + L-Glutamate (R02199, EC 2.6.1.42). Catalysed by branched-chain amino acid aminotransferase: KSS97_11400.
L-3-Aminoisobutanoate <=> (S)-Methylmalonate semialdehyde. L-Alanine + (S)-Methylmalonate semialdehyde <=> Pyruvate + L-3-Aminoisobutanoate (R04187, EC 2.6.1.18). Catalysed by beta-alanine--pyruvate transaminase: KSS97_04695.
L-3-Aminoisobutanoate <=> (S)-Methylmalonate semialdehyde. L-3-Aminoisobutanoate + 2-Oxoglutarate <=> (S)-Methylmalonate semialdehyde + L-Glutamate (R04188, EC 2.6.1.22). Catalysed by 4-aminobutyrate aminotransferase / (S)-3-amino-2-methylpropionate transaminase / 5-aminovalerate transaminase: gabT (KSS97_15165).

Compounds on the reference map, across all species:
Acetyl-CoA; Thiamin diphosphate; Succinyl-CoA; Propanoyl-CoA; L-Leucine; 3-Methyl-2-oxobutanoic acid; Acetoacetate; L-Valine; 4-Methyl-2-oxopentanoate; Acetoacetyl-CoA; 2-Methyl-3-oxopropanoate; (S)-3-Hydroxy-3-methylglutaryl-CoA; L-Isoleucine; 2-Methylpropanoyl-CoA; (S)-3-Methyl-2-oxopentanoic acid; (S)-Methylmalonyl-CoA; (R)-3-Amino-2-methylpropanoate; (R)-Methylmalonyl-CoA; Methylmalonate; 3-Methylbutanoyl-CoA; 3-Methylcrotonyl-CoA; 3-Methylglutaconyl-CoA; L-3-Aminoisobutanoate; 2-Methylacetoacetyl-CoA; 2-Methylbut-2-enoyl-CoA; 2-Methylprop-2-enoyl-CoA; (2S,3S)-3-Hydroxy-2-methylbutanoyl-CoA; Branched chain fatty acid; 3-Hydroxyisovaleryl-CoA; (S)-3-Hydroxyisobutyryl-CoA; (S)-3-Hydroxyisobutyrate; (S)-Methylmalonate semialdehyde; Enzyme N6-(lipoyl)lysine; Enzyme N6-(dihydrolipoyl)lysine; 3-Methyl-1-hydroxybutyl-ThPP; [Dihydrolipoyllysine-residue (2-methylpropanoyl)transferase] S-(3-methylbutanoyl)dihydrolipoyllysine; 2-Methyl-1-hydroxypropyl-ThPP; [Dihydrolipoyllysine-residue (2-methylpropanoyl)transferase] S-(2-methylpropanoyl)dihydrolipoyllysine; 2-Methyl-1-hydroxybutyl-ThPP; [Dihydrolipoyllysine-residue (2-methylpropanoyl)transferase] S-(2-methylbutanoyl)dihydrolipoyllysine; (S)-2-Methylbutanoyl-CoA; 3-Hydroxyisovalerate

Modules complete in this genome:
Leucine degradation, leucine => acetoacetate + acetyl-CoA (M00036)

Related pathways:
Citrate cycle (TCA cycle); Pyrimidine metabolism; Valine, leucine and isoleucine biosynthesis; Propanoate metabolism; Terpenoid backbone biosynthesis
